Methane metabolism in Leptospira sp. mild_001
Subsystem of 2838238.5 (emmamglass/PATHGENN), a genome-scale metabolic model of Leptospira sp. mild_001. It holds 8 reactions and 8 genes.
The model file names no subsystems; reactions are grouped by the subsystem or pathway that their identifiers have in BiGG, VMH, KEGG or MetaCyc, so a group may be only a fragment of its pathway.
Identifiers like tsl:A3L11_05140 are KEGG genes, often of other species, which seem to stand in for this genome's matching genes.

1. carbon-monoxide,water:ferredoxin oxidoreductase, EC 1.2.7.4
   Reducedferredoxin + CO2 + 3 H+ <=> CO + Oxidizedferredoxin + H2O  (cytosol)
   Genes: tsl:A3L11_05140

2. Methylamine:L-glutamate N-methyltransferase, EC 2.1.1.21
   Methanamine + L-Glutamate <=> N-Methyl-L-glutamate + NH3  (cytosol)
   Genes: thap:FNC98_11570

3. Fructose-Bisphosphate Aldolase, Putative, EC 4.1.2.13
   Glycerone-phosphate + Glyceraldehyde3-phosphate <=> D-fructose-1,6-bisphosphate  (cytosol)
   Genes: lil:LA_1532

4. Phosphofructokinase, EC 2.7.1.11
   ATP + D-fructose-6-phosphate <=> D-fructose-1,6-bisphosphate + ADP + H+  (cytosol)
   Genes: lil:LB_111

5. Fructose-1,6-Bisphosphatase, Putative / D-Fructose-1,6-Bisphosphate 1-Phosphohydrolase, Putative / Fbpase, Putative, EC 3.1.3.11
   H2O + D-fructose-1,6-bisphosphate <=> Phosphate + D-fructose-6-phosphate  (cytosol)
   Genes: lil:LA_2226

6. Coenzyme B:coenzyme M:methanophenazine oxidoreductase, EC 1.8.98.1
   CoM-S-S-CoB + Dihydromethanophenazine <=> HTP + Methanophenazine + CoM  (cytosol)
   Genes: bbd:Belba_1407

7. Formate dehydrogenase (NADP+), EC 1.17.1.10, 1.2.1.43
   NADP + Formate => NADPH + CO2  (cytosol)
   Genes: dao:Desac_2111

8. 5,10-methylenetetrahydromethanopterin:glycine hydroxymethyltransferase, EC 2.1.2.-, 2.1.2.1
   H4MPT + L-Serine <=> 5,10-Methylenetetrahydromethanopterin + H2O + Glycine  (cytosol)
   Genes: lil:LA_1409

Genes: tsl:A3L11_05140, lil:LB_111, thap:FNC98_11570, lil:LA_2226, lil:LA_1532, bbd:Belba_1407, dao:Desac_2111, lil:LA_1409